Pentose phosphate pathway in Pseudobutyrivibrio xylanivorans MA3014

Genome GCF_008935055.1 (Clostridia); 4 of 8 orthologous groups present.

- Pgl, 6-phosphogluconolactonase (COG0363; EC 3.1.1.31): FXF36_RS08325 (WP_151623314.1, 254 aa)
  6-phospho-D-glucono-1,5-lactone + H2O = 6-phospho-D-gluconate + H(+)
- Rpe, Ribulose-5-phosphate 3-epimerase (COG0036; EC 5.1.3.1): FXF36_RS01645 (WP_151622153.1, 217 aa), FXF36_RS09175 (WP_151623467.1, 224 aa)
  D-ribulose 5-phosphate = D-xylulose 5-phosphate
- RpiB, Ribose 5-phosphate isomerase B (COG0698; EC 5.3.1.6): FXF36_RS05860 (WP_151622905.1, 148 aa), FXF36_RS06320 (WP_151622988.1, 153 aa)
  aldehydo-D-ribose 5-phosphate = D-ribulose 5-phosphate
- TalB, Transaldolase (COG0176; EC 2.2.1.2): FXF36_RS01830 (WP_151622189.1, 218 aa)
  D-sedoheptulose 7-phosphate + D-glyceraldehyde 3-phosphate = D-erythrose 4-phosphate + beta-D-fructose 6-phosphate
Not found in this genome: Zwf (COG0364), Gnd (COG0362), RpiA (COG0120), TktA (COG0021)
